Nucleotide excision repair - Aeromonas jandaei
KEGG pathway ajd03420
Organism: Aeromonas jandaei (Prokaryotes > Bacteria > other Gammaproteobacteria > Aeromonas)
Projected from a reference pathway through KEGG orthologs, so not all of it need apply to this organism.
Only part of this genome's gene assignments is listed here.
Class: Genetic Information Processing > Replication and repair

Genes:
  I6H43_04945: hypothetical protein [K01972; EC 6.5.1.2]
  polA (I6H43_08980): DNA polymerase I [K02335; EC 2.7.7.7]
  uvrD (I6H43_11140): DNA helicase II [K03657; EC 5.6.2.4]
  uvrA (I6H43_08260): excinuclease ABC subunit A [K03701]
  uvrB (I6H43_00925): excinuclease ABC subunit B [K03702]
  uvrC (I6H43_19105): excinuclease ABC subunit C [K03703]
  mfd (I6H43_20295): transcription-repair coupling factor [K03723; EC 5.6.2.4]
